IMP biosynthesis via salvage pathway in Aerococcus christensenii

Class: Purine metabolism. Proteins placed by automatic annotation (unreviewed entries).

Sub-pathway: IMP from hypoxanthine
Step 1 of 1: hypoxanthine phosphoribosyltransferase (EC 2.4.2.8). Genes: hpt (CYJ27_04965, A0A133XS35), hpt (CYJ27_04970, A0A133XS44)
  IMP + diphosphate = hypoxanthine + 5-phospho-alpha-D-ribose 1-diphosphate [RHEA:17973]
  GMP + diphosphate = guanine + 5-phospho-alpha-D-ribose 1-diphosphate [RHEA:25424]
